Propanoate degradation in Blastococcus colisei

Class: Organic acid metabolism. Proteins placed by automatic annotation (unreviewed entries).

Member: aconitate hydratase (EC 4.2.1.3). Genes: FHU33_1868 (A0A543PEF2)
  citrate = D-threo-isocitrate [RHEA:10336]
Member: 3-isopropylmalate dehydratase (EC 4.2.1.33). Genes: leuC (FHU33_1186, A0A543PCJ2)
  (2R,3S)-3-isopropylmalate = (2S)-2-isopropylmalate [RHEA:32287]
